One subsystem of EMBL GEMs Kribbella flavida DSM 17836, a genome-scale metabolic model of Kribbella flavida DSM 17836: 9 reactions and 1 gene.
The model file names no subsystems; reactions are grouped by the subsystem or pathway that their identifiers have in BiGG, VMH, KEGG or MetaCyc, so a group may be only a fragment of its pathway.

- 3 H+ + (S)-Methylmalonyl-CoA + 2 NADPH + Arachidic acid => CO2 + CoA + H2O + 2 NADP+ + Methyl behenic acid in the cytosol. FASm220, encoded by WP_012918781.1.
- 3 H+ + (S)-Methylmalonyl-CoA + 2 NADPH + Methyl behenic acid => CO2 + CoA + H2O + 2 NADP+ + Dimethyl lignoceric acid in the cytosol. FASm240, encoded by WP_012918781.1.
- 3 H+ + (S)-Methylmalonyl-CoA + 2 NADPH + Dimethyl lignoceric acid => CO2 + CoA + H2O + 2 NADP+ + Tri-methyl hexacosanoate in the cytosol. FASm260, encoded by WP_012918781.1.
- 3 H+ + (S)-Methylmalonyl-CoA + 2 NADPH + Tri-methyl hexacosanoate => CO2 + CoA + H2O + 2 NADP+ + Tetra-methyl octacosanoate in the cytosol. FASm280, encoded by WP_012918781.1.
- 2 H+ + 2 Tetra-methyl octacosanoate + Phthiocerol A => 2 H2O + Phthiocerol dimycocerosate A (Mtb) in the cytosol. PDIMAS, no gene assigned.
- 14 H+ + 2 Malonyl-CoA + 2 (S)-Methylmalonyl-CoA + 10 NADPH + Eicosanoyl-ACP (n-C20:0) => 2 CO2 + 4 CoA + 5 H2O + 10 NADP+ + Phthiocerol precursor bound ACP in the cytosol. PREPTHS, no gene assigned.
- H2O + Phthiocerol precursor bound ACP => Acyl carrier protein + H+ + Phthiocerol precursor in the cytosol. PREPHACPH, no gene assigned.
- H+ + Phthiocerol precursor => CO2 + Phthiodolone in the cytosol. PHTHDLS, no gene assigned.
- S-Adenosyl-L-methionine + NADPH + Phthiodolone => S-Adenosyl-L-homocysteine + NADP+ + Phthiocerol A in the cytosol. PHTHS, no gene assigned.

Subsystem: Membrane Metabolism